A KEGG organism pathway
Organism: Anopheles arabiensis (Eukaryotes > Animals > Insects > Diptera)
Genes are placed on KEGG's reference pathway by orthology. The organism may not use every step.

## Reactions
* L-Tyrosine => L-Tyrosyl-tRNA(Tyr). ATP + L-Tyrosine + tRNA(Tyr) <=> AMP + Diphosphate + L-Tyrosyl-tRNA(Tyr) (R02918, EC 6.1.1.1). Catalysed by tyrosyl-tRNA synthetase: TyrRS (120898436), TyrRS-m (120906670).
* L-Alanine => L-Alanyl-tRNA. ATP + L-Alanine + tRNA(Ala) <=> AMP + Diphosphate + L-Alanyl-tRNA (R03038, EC 6.1.1.7). Catalysed by alanyl-tRNA synthetase: AlaRS (120900957), AlaRS-m (120908469).
* L-Arginine => L-Arginyl-tRNA(Arg). ATP + L-Arginine + tRNA(Arg) <=> AMP + Diphosphate + L-Arginyl-tRNA(Arg) (R03646, EC 6.1.1.19). Catalysed by arginyl-tRNA synthetase: ArgRS (120895800), ArgRS-m (120904539).
* L-Asparagine => L-Asparaginyl-tRNA(Asn). ATP + L-Asparagine + tRNA(Asn) <=> AMP + Diphosphate + L-Asparaginyl-tRNA(Asn) (R03648, EC 6.1.1.22). Catalysed by asparaginyl-tRNA synthetase: AsnRS-m (120894779), AsnRS (120898837).
* L-Asparaginyl-tRNA(Asn) => L-Aspartyl-tRNA(Asn). L-Asparaginyl-tRNA(Asn) + L-Glutamate + Orthophosphate + ADP <=> L-Aspartyl-tRNA(Asn) + L-Glutamine + ATP + H2O (R04212, EC 6.3.5.6). Catalysed by aspartyl-tRNA(Asn)/glutamyl-tRNA(Gln) amidotransferase subunit A: GatA (120896523); aspartyl-tRNA(Asn)/glutamyl-tRNA(Gln) amidotransferase subunit B: GatB (120908709); aspartyl-tRNA(Asn)/glutamyl-tRNA(Gln) amidotransferase subunit C: GatC (120906400).
* L-Cysteine => L-Cysteinyl-tRNA(Cys). ATP + L-Cysteine + tRNA(Cys) <=> AMP + Diphosphate + L-Cysteinyl-tRNA(Cys) (R03650, EC 6.1.1.16). Catalysed by cysteinyl-tRNA synthetase: CysRS (120900296), CysRS-m (120900890).
* L-Glutamine => Glutaminyl-tRNA. ATP + L-Glutamine + tRNA(Gln) <=> AMP + Diphosphate + Glutaminyl-tRNA (R03652, EC 6.1.1.18). Catalysed by glutaminyl-tRNA synthetase: GlnRS (120899645).
* Glutaminyl-tRNA => L-Glutamyl-tRNA(Gln). Glutaminyl-tRNA + L-Glutamate + Orthophosphate + ADP <=> L-Glutamyl-tRNA(Gln) + L-Glutamine + ATP + H2O (R03905, EC 6.3.5.7). Catalysed by aspartyl-tRNA(Asn)/glutamyl-tRNA(Gln) amidotransferase subunit A: GatA; aspartyl-tRNA(Asn)/glutamyl-tRNA(Gln) amidotransferase subunit B: GatB; aspartyl-tRNA(Asn)/glutamyl-tRNA(Gln) amidotransferase subunit C: GatC.
* Glycine => Glycyl-tRNA(Gly). ATP + Glycine + tRNA(Gly) <=> AMP + Diphosphate + Glycyl-tRNA(Gly) (R03654, EC 6.1.1.14). Catalysed by glycyl-tRNA synthetase: GlyRS (120901914).
* L-Histidine => L-Histidyl-tRNA(His). ATP + L-Histidine + tRNA(His) <=> AMP + Diphosphate + L-Histidyl-tRNA(His) (R03655, EC 6.1.1.21). Catalysed by histidyl-tRNA synthetase: 120897096, HisRS (120905634).
* L-Isoleucine => L-Isoleucyl-tRNA(Ile). ATP + L-Isoleucine + tRNA(Ile) <=> AMP + Diphosphate + L-Isoleucyl-tRNA(Ile) (R03656, EC 6.1.1.5). Catalysed by isoleucyl-tRNA synthetase: IleRS (120894000), IleRS-m (120897392).
* L-Leucine => L-Leucyl-tRNA. ATP + L-Leucine + tRNA(Leu) <=> AMP + Diphosphate + L-Leucyl-tRNA (R03657, EC 6.1.1.4). Catalysed by leucyl-tRNA synthetase: LeuRS-m (120896095), LeuRS (120904925).
* L-Lysine => L-Lysyl-tRNA. ATP + L-Lysine + tRNA(Lys) <=> AMP + Diphosphate + L-Lysyl-tRNA (R03658, EC 6.1.1.6). Catalysed by lysyl-tRNA synthetase, class II: 120901659, LysRS (120906386).
* L-Methionine => L-Methionyl-tRNA. ATP + L-Methionine + tRNA(Met) <=> AMP + Diphosphate + L-Methionyl-tRNA (R03659, EC 6.1.1.10). Catalysed by methionyl-tRNA synthetase: MetRS-m (120894456), MetRS (120901894).
* L-Methionyl-tRNA + 10-Formyltetrahydrofolate <=> Tetrahydrofolate + N-Formylmethionyl-tRNA (R03940, EC 2.1.2.9). Catalysed by methionyl-tRNA formyltransferase: 120906727.
* L-Phenylalanine => L-Phenylalanyl-tRNA(Phe). ATP + L-Phenylalanine + tRNA(Phe) <=> AMP + Diphosphate + L-Phenylalanyl-tRNA(Phe) (R03660, EC 6.1.1.20). Catalysed by phenylalanyl-tRNA synthetase alpha chain: alpha-PheRS (120894981), PheRS-m (120900039); phenylalanyl-tRNA synthetase beta chain: beta-PheRS (120896249).
* L-Proline => L-Prolyl-tRNA(Pro). ATP + L-Proline + tRNA(Pro) <=> AMP + Diphosphate + L-Prolyl-tRNA(Pro) (R03661, EC 6.1.1.15). Catalysed by prolyl-tRNA synthetase: ProRS-m (120895321); bifunctional glutamyl/prolyl-tRNA synthetase: GluProRS (120908895).
* L-Serine => L-Seryl-tRNA(Ser). ATP + L-Serine + tRNA(Ser) <=> AMP + Diphosphate + L-Seryl-tRNA(Ser) (R03662, EC 6.1.1.11). Catalysed by seryl-tRNA synthetase: Slimp (120893535), SerRS (120901669), SerRS-m (120905774).
* L-Threonine => L-Threonyl-tRNA(Thr). ATP + L-Threonine + tRNA(Thr) <=> AMP + Diphosphate + L-Threonyl-tRNA(Thr) (R03663, EC 6.1.1.3). Catalysed by threonyl-tRNA synthetase: ThrRS (120902415).
* L-Tryptophan => L-Tryptophanyl-tRNA(Trp). ATP + L-Tryptophan + tRNA(Trp) <=> AMP + Diphosphate + L-Tryptophanyl-tRNA(Trp) (R03664, EC 6.1.1.2). Catalysed by tryptophanyl-tRNA synthetase: TrpRS (120896483), TrpRS-m (120901648).
* L-Valine => L-Valyl-tRNA(Val). ATP + L-Valine + tRNA(Val) <=> AMP + Diphosphate + L-Valyl-tRNA(Val) (R03665, EC 6.1.1.9). Catalysed by valyl-tRNA synthetase: 120894923, ValRS (120902630).
* L-Aspartate => L-Aspartyl-tRNA(Asp). tRNA(Asp) + L-Aspartate + ATP <=> L-Aspartyl-tRNA(Asp) + Diphosphate + AMP (R05577, EC 6.1.1.12). Catalysed by aspartyl-tRNA synthetase: AspRS-m (120900690); aspartyl-tRNA synthetase: AspRS (120895913).
* L-Glutamate => L-Glutamyl-tRNA(Glu). tRNA(Glu) + L-Glutamate + ATP <=> L-Glutamyl-tRNA(Glu) + Diphosphate + AMP (R05578, EC 6.1.1.17). Catalysed by glutamyl-tRNA synthetase: GluRS-m (120893275); bifunctional glutamyl/prolyl-tRNA synthetase: GluProRS.
* L-Serine => L-Seryl-tRNA(Sec). ATP + L-Serine + tRNA(Sec) <=> AMP + Diphosphate + L-Seryl-tRNA(Sec) (R08218, EC 6.1.1.11). Catalysed by seryl-tRNA synthetase: Slimp, SerRS, SerRS-m.
* L-Seryl-tRNA(Sec) => O-Phosphoseryl-tRNA(Sec). L-Seryl-tRNA(Sec) + ATP <=> O-Phosphoseryl-tRNA(Sec) + ADP (R08223, EC 2.7.1.164). Catalysed by O-phosphoseryl-tRNA(Sec) kinase: Pstk (120895200).
* O-Phosphoseryl-tRNA(Sec) => L-Selenocysteinyl-tRNA(Sec). O-Phosphoseryl-tRNA(Sec) + Selenophosphoric acid + H2O <=> L-Selenocysteinyl-tRNA(Sec) + 2 Orthophosphate (R08224, EC 2.9.1.2). Catalysed by O-phospho-L-seryl-tRNASec:L-selenocysteinyl-tRNA synthase: 120897245.

## Other genes on the map
* ASK67_gt12 (26121211): tRNA-Ala [K14218]
* ASK67_gt11 (26121198): tRNA-Arg [K14219]
* ASK67_gt13 (26121212): tRNA-Asn [K14220]
* ASK67_gt09 (26121208): tRNA-Asp [K14221]
* ASK67_gt05 (26121204): tRNA-Cys [K14222]
* ASK67_gt02 (26121201): tRNA-Gln [K14223]
* ASK67_gt15 (26121214): tRNA-Glu [K14224]
* ASK67_gt10 (26121194): tRNA-Gly [K14225]
* ASK67_gt17 (26121188): tRNA-His [K14226]
* ASK67_gt01 (26121224): tRNA-Ile [K14227]
* ASK67_gt07 (26121189): tRNA-Leu [K14228]
* ASK67_gt21 (26121193): tRNA-Leu [K14228]
* ASK67_gt08 (26121195): tRNA-Lys [K14229]
* ASK67_gt03 (26121202): tRNA-Met [K14230]
* ASK67_gt16 (26121215): tRNA-Phe [K14231]
* ASK67_gt19 (26121218): tRNA-Pro [K14232]
* ASK67_gt20 (26121191): tRNA-Ser [K14233]
* ASK67_gt14 (26121213): tRNA-Ser [K14233]
* ASK67_gt18 (26121199): tRNA-Thr [K14234]
* ASK67_gt04 (26121192): tRNA-Trp [K14235]
* ASK67_gt06 (26121205): tRNA-Tyr [K14236]
* ASK67_gt22 (26121222): tRNA-Val [K14237]

Name of this pathway: Aminoacyl-tRNA biosynthesis - Anopheles arabiensis
KEGG pathway aara00970
Class: Genetic Information Processing > Translation
